L-methionine biosynthesis via salvage pathway in Empedobacter brevis NBRC 14943 = ATCC 43319

Class: Amino-acid biosynthesis. Proteins placed by automatic annotation (unreviewed entries).

Other members. Genes: EB1_34630 (A0A511NLK1)
